Organism: Leptothrix cholodnii SP-6. Proteins placed by automatic annotation (unreviewed entries).

Sub-pathway: dinitrogen from nitrate
Step 4 of 4: nitrous-oxide reductase (EC 1.7.2.4). Genes: nosZ (Lcho_1483, B1Y809)
  N2 + 2 Fe(III)-[cytochrome c] + H2O = nitrous oxide + 2 Fe(II)-[cytochrome c] + 2 H(+) [RHEA:43108]

Pathway: nitrate reduction (denitrification) (nitrogen metabolism) in Leptothrix cholodnii SP-6.
